matairesinol biosynthesis

Organism: Zea mays CML69
Source: MaizeGDB_E2P2_CML69 E2P2 pathway table (computationally predicted pathway/genome database)

Identifier: PWY-5466
Pathway class: Lignan Biosynthesis
Linked pathways: (+)-pinoresinol -> sesamin biosynthesis; coniferyl alcohol -> phenylpropanoid biosynthesis
Evidence in the reference record: computational

Summary (from the reference record of this pathway):
General background: Lignans are a group of dimeric and/or oligomeric plant natural compounds of phenylpropanoid origin. They represent a structurally highly diverse compound class that is characterized by a 8,8'-linkage found in the C6-C3 dimers of coniferyl alcohol or other cinnamoyl alcohols although other interunit linkages (e.g. 8-5', 8-O-4) may also occur. Lignans and lignins are biosynthesized in two major branches which descend from the phenylpropanoid pathway. During the conquest of land this pathway has been substantially advanced with consequences for derivative biosyntheses such as for lignins/lignans, hydrolyzable and condensed tannins and flavonoids. Lignans are widespread among the plant kingdom but have not been found in aquatic plants such as algae indicating their crucial contribution to adaptation and fitness of terrestrial plants [PMID 11423139]. The structural biopolymers lignins and lignans accomplish different tasks in plants, lignins are involved in structural support and lignans have been attributed to protection and defense as their primary physiological functions. Taken together lignins and lignans count for about 30% of carbon in vascular plants. Beside their recognized functions as defense compounds in plants some lignans have attracted the attention of scientists because of their application in medicine and human health. Lignans possess most effective health protective and curative properties and have been employed as antioxidants [PMID 14995053], anti-carcinogenic agents [PMID 10800470] [PMID 16311631] and phytoestrogens [PMID 15377220]. Lignans can be subdivided into several structural subfamilies. The matairesinol pathway is an excellent example for a pathway that not only contains several types of lignans but also gives rise to other lignan subfamilies. (+)-pinoresinol (a furofuran) is sequentially converted to (+)-lariciresinol (a benzylaryltetrahydrofuran), (-)-secoisolariciresinol (a dibenzylbutane) and (-)-matairesinol (a dibenzylbutyrolactone) which is an intermediate in the biosynthetic route towards podophyllotoxin (an aryltetrahydronaphthalene) (compare 6-methoxypodophyllotoxin biosynthesis). About the pathway: Most lignans are optically active which results from the stereo-specific linkage that builds the various dimers. The unique protein that mediates the regio- and stereospecificity of bimolecular phenoxy radical coupling to generate oligomeric lignans and polymeric lignins has been identified and characterized [PMID 8994027]. It could be demonstrated that this protein forms a multigene family in plants [PMID 12359517] which are not limited to the formation of lignans but has been found to be involved in other biosyntheses of various phenolics employing corresponding radicals. The protein named 'dirigent protein' (DP) does not express any catalytic activity and serves only to bind and orientate the coniferyl alcohol-derived free radicals [PMID 10859176] [PMID 16023845]. The first step of the biosynthesis therefore includes two proteins, one enzyme which may be a unspecific oxidase and/or laccase and the dirigent protein mediating the radical-radical coupling with two coniferyl alcohol radical substrates [PMID 12135368] [PMID 14992596]. Two distinct enzyme classes of (+)-pinoresinol/(+)-lariciresinol reductase (PLR) have been identified that catalyze the second step in the matairesinol biosynthesis. Those enzymes are bifunctional and catalyze the enantioselective reduction of (+)-pinoresinol and (+)-lariciresinol towards (-)-secoisolaricinol as discovered in Forsythia [PMID 8910615] - left branch of the pathway- or engenders the formation of the opposite enantiomer (+)-secoisolariciresinol from (-)-pinoresinol and (-)-lariciresinol intermediates as demonstrated in western red cedar [PMID 9872995] - right branch of the pathway. Those enantiospecific enzymes have also been found in different species of the same genus [PMID 15949826]. Another bifunctional enzyme, i.e. (-)-secoisolariciresinol dehydrogenase (SDH) affords the formation of (-)-matairesinol [PMID 2037574] via the stable intermediate (-)-lactol [PMID 11278426]. The reaction mechanism was investigated in detail by means of the crystallized protein and it was shown that a catalytic triad with a strictly conserved tyrosine residue [PMID 15653677] was essential for catalytic activity [PMID 16493463].

Reactions in order:
1. 2 coniferyl alcohol + hydrogen peroxide => 2 coniferyl alcohol radical + 2 H2O (EC 1.11.1.7; RXN-17352)
   enzyme: peroxidase, encoded by Zm00020ab001610, Zm00020ab004490, Zm00020ab010520, Zm00020ab010530, Zm00020ab010540, Zm00020ab010750, Zm00020ab018300, Zm00020ab018310, Zm00020ab018320, Zm00020ab018330, Zm00020ab018340, Zm00020ab020970, Zm00020ab022130, Zm00020ab024190, Zm00020ab025660, Zm00020ab025820, Zm00020ab037330, Zm00020ab043880, Zm00020ab043890, Zm00020ab047710, Zm00020ab058860, Zm00020ab058870, Zm00020ab068520, Zm00020ab068860, Zm00020ab077050, Zm00020ab077070, Zm00020ab077080, Zm00020ab077090, Zm00020ab077100, Zm00020ab077110, Zm00020ab081440, Zm00020ab084000, Zm00020ab090080, Zm00020ab096400, Zm00020ab103090, Zm00020ab110470, Zm00020ab110490, Zm00020ab110500, Zm00020ab112010, Zm00020ab112020, Zm00020ab118750, Zm00020ab129190, Zm00020ab129490, Zm00020ab130570, Zm00020ab130620, Zm00020ab131770, Zm00020ab131780, Zm00020ab140150, Zm00020ab141680, Zm00020ab141690, Zm00020ab152520, Zm00020ab158970, Zm00020ab170180, Zm00020ab182740, Zm00020ab197280, Zm00020ab197670, Zm00020ab197680, Zm00020ab207780, Zm00020ab210630, Zm00020ab217280, Zm00020ab225440, Zm00020ab227170, Zm00020ab227950, Zm00020ab229010, Zm00020ab229050, Zm00020ab229060, Zm00020ab229080, Zm00020ab242000, Zm00020ab242010, Zm00020ab242050, Zm00020ab242060, Zm00020ab244180, Zm00020ab246900, Zm00020ab248030, Zm00020ab254680, Zm00020ab257650, Zm00020ab264170, Zm00020ab269050, Zm00020ab269590, Zm00020ab280450, Zm00020ab284960, Zm00020ab285370, Zm00020ab286050, Zm00020ab286400, Zm00020ab286410, Zm00020ab295790, Zm00020ab295800, Zm00020ab298220, Zm00020ab302360, Zm00020ab302370, Zm00020ab302380, Zm00020ab302390, Zm00020ab309050, Zm00020ab320310, Zm00020ab320380, Zm00020ab326330, Zm00020ab330340, Zm00020ab333130, Zm00020ab333150, Zm00020ab333160, Zm00020ab333170, Zm00020ab333200, Zm00020ab333210, Zm00020ab334920, Zm00020ab334930, Zm00020ab334940, Zm00020ab334960, Zm00020ab336560, Zm00020ab337510, Zm00020ab337820, Zm00020ab337860, Zm00020ab343050, Zm00020ab345140, Zm00020ab345160, Zm00020ab346820, Zm00020ab350280, Zm00020ab352430, Zm00020ab353710, Zm00020ab355190, Zm00020ab359810, Zm00020ab359820, Zm00020ab359840, Zm00020ab387100, Zm00020ab387110, Zm00020ab388350, Zm00020ab389320, Zm00020ab389340, Zm00020ab389350, Zm00020ab393270, Zm00020ab396090, Zm00020ab396110, Zm00020ab399040, Zm00020ab400510, Zm00020ab404880, Zm00020ab404900, Zm00020ab409210, Zm00020ab416910, Zm00020ab418510, Zm00020ab424010, Zm00020ab424020, Zm00020ab424030, Zm00020ab424040, Zm00020ab424090, Zm00020ab424120, Zm00020ab424130, Zm00020ab429500, Zm00020ab433180, Zm00020ab438660, Zm00020ab441840
2. 4 coniferyl alcohol + dioxygen => 4 coniferyl alcohol radical + 2 H2O (EC 1.10.3.2; RXN-17351)
   enzyme: laccase, encoded by Zm00020ab012820, Zm00020ab014430, Zm00020ab115030, Zm00020ab115950, Zm00020ab128200, Zm00020ab128210, Zm00020ab149190, Zm00020ab149200, Zm00020ab149530, Zm00020ab149570, Zm00020ab149580, Zm00020ab150570, Zm00020ab166730, Zm00020ab167630, Zm00020ab170350, Zm00020ab196920, Zm00020ab197590, Zm00020ab258360, Zm00020ab293740, Zm00020ab302210, Zm00020ab315540, Zm00020ab372940, Zm00020ab373660, Zm00020ab414790, Zm00020ab422740, Zm00020ab448800
3. 2 coniferyl alcohol radical => (+)-pinoresinol (EC 1.10.3.-; RXN-8677)
   no enzyme is linked to this step in the database
   follows step 1
4. H+ + (+)-pinoresinol + NADPH => (+)-lariciresinol + NADP+ (EC 1.23.1.1; RXN-8678)
   enzyme: (+)-pinoresinol reductase, encoded by Zm00020ab139500, Zm00020ab148080, Zm00020ab280930, Zm00020ab324540, Zm00020ab344840
5. (+)-lariciresinol + NADPH + H+ => (-)-secoisolariciresinol + NADP+ (EC 1.23.1.2; RXN-8679)
   enzyme: (+)-lariciresinol reductase, encoded by Zm00020ab148080, Zm00020ab280930, Zm00020ab324540
6. (-)-secoisolariciresinol + NAD+ => H+ + (3R,4R)-3,4-bis(4-hydroxy-3-methoxybenzyl)tetrahydro-2-furanol + NADH (EC 1.1.1; RXN-8680)
   no enzyme is linked to this step in the database
7. (3R,4R)-3,4-bis(4-hydroxy-3-methoxybenzyl)tetrahydro-2-furanol + NAD+ => H+ + (-)-matairesinol + NADH (EC 1.1.1.-; RXN-8681)
   no enzyme is linked to this step in the database
8. 2 coniferyl alcohol radical => (-)-pinoresinol (RXN-17353)
   no enzyme is linked to this step in the database
   follows step 2, 1
9. (-)-pinoresinol + NADPH + H+ => (-)-lariciresinol + NADP+ (EC 1.23.1.3; RXN-8683)
   enzyme: (-)-pinoresinol reductase, encoded by Zm00020ab054570, Zm00020ab139500, Zm00020ab276710, Zm00020ab344840
10. (-)-lariciresinol + NADPH + H+ => (+)-secoisolariciresinol + NADP+ (EC 1.23.1.4; RXN-8684)
   enzyme: (-)-lariciresinol reductase, encoded by Zm00020ab139500

Genes (182): Zm00020ab001610, Zm00020ab004490, Zm00020ab010520, Zm00020ab010530, Zm00020ab010540, Zm00020ab010750, Zm00020ab018300, Zm00020ab018310, Zm00020ab018320, Zm00020ab018330, Zm00020ab018340, Zm00020ab020970, Zm00020ab022130, Zm00020ab024190, Zm00020ab025660, Zm00020ab025820, Zm00020ab037330, Zm00020ab043880, Zm00020ab043890, Zm00020ab047710, Zm00020ab058860, Zm00020ab058870, Zm00020ab068520, Zm00020ab068860, Zm00020ab077050, Zm00020ab077070, Zm00020ab077080, Zm00020ab077090, Zm00020ab077100, Zm00020ab077110, Zm00020ab081440, Zm00020ab084000, Zm00020ab090080, Zm00020ab096400, Zm00020ab103090, Zm00020ab110470, Zm00020ab110490, Zm00020ab110500, Zm00020ab112010, Zm00020ab112020, Zm00020ab118750, Zm00020ab129190, Zm00020ab129490, Zm00020ab130570, Zm00020ab130620, Zm00020ab131770, Zm00020ab131780, Zm00020ab140150, Zm00020ab141680, Zm00020ab141690, Zm00020ab152520, Zm00020ab158970, Zm00020ab170180, Zm00020ab182740, Zm00020ab197280, Zm00020ab197670, Zm00020ab197680, Zm00020ab207780, Zm00020ab210630, Zm00020ab217280, Zm00020ab225440, Zm00020ab227170, Zm00020ab227950, Zm00020ab229010, Zm00020ab229050, Zm00020ab229060, Zm00020ab229080, Zm00020ab242000, Zm00020ab242010, Zm00020ab242050, Zm00020ab242060, Zm00020ab244180, Zm00020ab246900, Zm00020ab248030, Zm00020ab254680, Zm00020ab257650, Zm00020ab264170, Zm00020ab269050, Zm00020ab269590, Zm00020ab280450, Zm00020ab284960, Zm00020ab285370, Zm00020ab286050, Zm00020ab286400, Zm00020ab286410, Zm00020ab295790, Zm00020ab295800, Zm00020ab298220, Zm00020ab302360, Zm00020ab302370, Zm00020ab302380, Zm00020ab302390, Zm00020ab309050, Zm00020ab320310, Zm00020ab320380, Zm00020ab326330, Zm00020ab330340, Zm00020ab333130, Zm00020ab333150, Zm00020ab333160, Zm00020ab333170, Zm00020ab333200, Zm00020ab333210, Zm00020ab334920, Zm00020ab334930, Zm00020ab334940, Zm00020ab334960, Zm00020ab336560, Zm00020ab337510, Zm00020ab337820, Zm00020ab337860, Zm00020ab343050, Zm00020ab345140, Zm00020ab345160, Zm00020ab346820, Zm00020ab350280, Zm00020ab352430, Zm00020ab353710, Zm00020ab355190, Zm00020ab359810, Zm00020ab359820, Zm00020ab359840, Zm00020ab387100, Zm00020ab387110, Zm00020ab388350, Zm00020ab389320, Zm00020ab389340, Zm00020ab389350, Zm00020ab393270, Zm00020ab396090, Zm00020ab396110, Zm00020ab399040, Zm00020ab400510, Zm00020ab404880, Zm00020ab404900, Zm00020ab409210, Zm00020ab416910, Zm00020ab418510, Zm00020ab424010, Zm00020ab424020, Zm00020ab424030, Zm00020ab424040, Zm00020ab424090, Zm00020ab424120, Zm00020ab424130, Zm00020ab429500, Zm00020ab433180, Zm00020ab438660, Zm00020ab441840, Zm00020ab012820, Zm00020ab014430, Zm00020ab115030, Zm00020ab115950, Zm00020ab128200, Zm00020ab128210, Zm00020ab149190, Zm00020ab149200, Zm00020ab149530, Zm00020ab149570, Zm00020ab149580, Zm00020ab150570, Zm00020ab166730, Zm00020ab167630, Zm00020ab170350, Zm00020ab196920, Zm00020ab197590, Zm00020ab258360, Zm00020ab293740, Zm00020ab302210, Zm00020ab315540, Zm00020ab372940, Zm00020ab373660, Zm00020ab414790, Zm00020ab422740, Zm00020ab448800, Zm00020ab139500, Zm00020ab148080, Zm00020ab280930, Zm00020ab324540, Zm00020ab344840, Zm00020ab054570, Zm00020ab276710
